Organism: Hydra vulgaris. Proteins placed by automatic annotation (unreviewed entries).

Other members. Genes: UBA3 (T2M8Z7)

Pathway: protein neddylation (protein modification) in Hydra vulgaris.
